Mitochondrial fatty acid beta-oxidation in Myotis myotis

Class: Lipid metabolism. Proteins placed by automatic annotation (unreviewed entries).

Member: medium-chain acyl-CoA dehydrogenase (EC 1.3.8.7). Genes: mMyoMyo1_000172 (A0A7J7ZSB1)
  hexanoyl-CoA + oxidized [electron-transfer flavoprotein] + H(+) = (2E)-hexenoyl-CoA + reduced [electron-transfer flavoprotein] [RHEA:43464]
  oxidized [electron-transfer flavoprotein] + hexadecanoyl-CoA + H(+) = (2E)-hexadecenoyl-CoA + reduced [electron-transfer flavoprotein] [RHEA:43448]
  tetradecanoyl-CoA + oxidized [electron-transfer flavoprotein] + H(+) = (2E)-tetradecenoyl-CoA + reduced [electron-transfer flavoprotein] [RHEA:47316]
  dodecanoyl-CoA + oxidized [electron-transfer flavoprotein] + H(+) = (2E)-dodecenoyl-CoA + reduced [electron-transfer flavoprotein] [RHEA:47296]
  a medium-chain 2,3-saturated fatty acyl-CoA + oxidized [electron-transfer flavoprotein] + H(+) = a medium-chain (2E)-enoyl-CoA + reduced [electron-transfer flavoprotein] [RHEA:14477]
  pentanoyl-CoA + oxidized [electron-transfer flavoprotein] + H(+) = (2E)-pentenoyl-CoA + reduced [electron-transfer flavoprotein] [RHEA:43456]
  decanoyl-CoA + oxidized [electron-transfer flavoprotein] + H(+) = (2E)-decenoyl-CoA + reduced [electron-transfer flavoprotein] [RHEA:48176]
  octanoyl-CoA + oxidized [electron-transfer flavoprotein] + H(+) = (2E)-octenoyl-CoA + reduced [electron-transfer flavoprotein] [RHEA:48180]
Member: long-chain-acyl-CoA dehydrogenase (EC 1.3.8.8). Genes: mMyoMyo1_000171 (A0A7J7WFH6)
  hexanoyl-CoA + oxidized [electron-transfer flavoprotein] + H(+) = (2E)-hexenoyl-CoA + reduced [electron-transfer flavoprotein] [RHEA:43464]
  oxidized [electron-transfer flavoprotein] + hexadecanoyl-CoA + H(+) = (2E)-hexadecenoyl-CoA + reduced [electron-transfer flavoprotein] [RHEA:43448]
  tetradecanoyl-CoA + oxidized [electron-transfer flavoprotein] + H(+) = (2E)-tetradecenoyl-CoA + reduced [electron-transfer flavoprotein] [RHEA:47316]
  dodecanoyl-CoA + oxidized [electron-transfer flavoprotein] + H(+) = (2E)-dodecenoyl-CoA + reduced [electron-transfer flavoprotein] [RHEA:47296]
  decanoyl-CoA + oxidized [electron-transfer flavoprotein] + H(+) = (2E)-decenoyl-CoA + reduced [electron-transfer flavoprotein] [RHEA:48176]
  octanoyl-CoA + oxidized [electron-transfer flavoprotein] + H(+) = (2E)-octenoyl-CoA + reduced [electron-transfer flavoprotein] [RHEA:48180]
  a long-chain 2,3-saturated fatty acyl-CoA + oxidized [electron-transfer flavoprotein] + H(+) = a long-chain (2E)-enoyl-CoA + reduced [electron-transfer flavoprotein] [RHEA:17721]
  octadecanoyl-CoA + oxidized [electron-transfer flavoprotein] + H(+) = (2E)-octadecenoyl-CoA + reduced [electron-transfer flavoprotein] [RHEA:47240]
  oxidized [electron-transfer flavoprotein] + (9Z)-octadecenoyl-CoA + H(+) = (2E,9Z)-octadecadienoyl-CoA + reduced [electron-transfer flavoprotein] [RHEA:47300]
  eicosanoyl-CoA + oxidized [electron-transfer flavoprotein] + H(+) = (2E)-eicosenoyl-CoA + reduced [electron-transfer flavoprotein] [RHEA:47236]
  docosanoyl-CoA + oxidized [electron-transfer flavoprotein] + H(+) = (2E)-docosenoyl-CoA + reduced [electron-transfer flavoprotein] [RHEA:47228]
  (5Z)-tetradecenoyl-CoA + oxidized [electron-transfer flavoprotein] + H(+) = (2E,5Z)-tetradecadienoyl-CoA + reduced [electron-transfer flavoprotein] [RHEA:47448]
  tetracosanoyl-CoA + oxidized [electron-transfer flavoprotein] + H(+) = (2E)-tetracosenoyl-CoA + reduced [electron-transfer flavoprotein] [RHEA:47232]
Member: medium-chain acyl-CoA dehydrogenase (EC 1.3.8.7). Genes: mMyoMyo1_000172 (A0A7J7ZSM9)
  hexanoyl-CoA + oxidized [electron-transfer flavoprotein] + H(+) = (2E)-hexenoyl-CoA + reduced [electron-transfer flavoprotein] [RHEA:43464]
  tetradecanoyl-CoA + oxidized [electron-transfer flavoprotein] + H(+) = (2E)-tetradecenoyl-CoA + reduced [electron-transfer flavoprotein] [RHEA:47316]
  oxidized [electron-transfer flavoprotein] + hexadecanoyl-CoA + H(+) = (2E)-hexadecenoyl-CoA + reduced [electron-transfer flavoprotein] [RHEA:43448]
  dodecanoyl-CoA + oxidized [electron-transfer flavoprotein] + H(+) = (2E)-dodecenoyl-CoA + reduced [electron-transfer flavoprotein] [RHEA:47296]
  a medium-chain 2,3-saturated fatty acyl-CoA + oxidized [electron-transfer flavoprotein] + H(+) = a medium-chain (2E)-enoyl-CoA + reduced [electron-transfer flavoprotein] [RHEA:14477]
  pentanoyl-CoA + oxidized [electron-transfer flavoprotein] + H(+) = (2E)-pentenoyl-CoA + reduced [electron-transfer flavoprotein] [RHEA:43456]
  decanoyl-CoA + oxidized [electron-transfer flavoprotein] + H(+) = (2E)-decenoyl-CoA + reduced [electron-transfer flavoprotein] [RHEA:48176]
  octanoyl-CoA + oxidized [electron-transfer flavoprotein] + H(+) = (2E)-octenoyl-CoA + reduced [electron-transfer flavoprotein] [RHEA:48180]
Member: long-chain-acyl-CoA dehydrogenase (EC 1.3.8.8). Genes: mMyoMyo1_000171 (A0A7J7WFB2)
  hexanoyl-CoA + oxidized [electron-transfer flavoprotein] + H(+) = (2E)-hexenoyl-CoA + reduced [electron-transfer flavoprotein] [RHEA:43464]
  tetradecanoyl-CoA + oxidized [electron-transfer flavoprotein] + H(+) = (2E)-tetradecenoyl-CoA + reduced [electron-transfer flavoprotein] [RHEA:47316]
  oxidized [electron-transfer flavoprotein] + hexadecanoyl-CoA + H(+) = (2E)-hexadecenoyl-CoA + reduced [electron-transfer flavoprotein] [RHEA:43448]
  dodecanoyl-CoA + oxidized [electron-transfer flavoprotein] + H(+) = (2E)-dodecenoyl-CoA + reduced [electron-transfer flavoprotein] [RHEA:47296]
  decanoyl-CoA + oxidized [electron-transfer flavoprotein] + H(+) = (2E)-decenoyl-CoA + reduced [electron-transfer flavoprotein] [RHEA:48176]
  octanoyl-CoA + oxidized [electron-transfer flavoprotein] + H(+) = (2E)-octenoyl-CoA + reduced [electron-transfer flavoprotein] [RHEA:48180]
  octadecanoyl-CoA + oxidized [electron-transfer flavoprotein] + H(+) = (2E)-octadecenoyl-CoA + reduced [electron-transfer flavoprotein] [RHEA:47240]
  oxidized [electron-transfer flavoprotein] + (9Z)-octadecenoyl-CoA + H(+) = (2E,9Z)-octadecadienoyl-CoA + reduced [electron-transfer flavoprotein] [RHEA:47300]
  eicosanoyl-CoA + oxidized [electron-transfer flavoprotein] + H(+) = (2E)-eicosenoyl-CoA + reduced [electron-transfer flavoprotein] [RHEA:47236]
  a long-chain 2,3-saturated fatty acyl-CoA + oxidized [electron-transfer flavoprotein] + H(+) = a long-chain (2E)-enoyl-CoA + reduced [electron-transfer flavoprotein] [RHEA:17721]
  (5Z)-tetradecenoyl-CoA + oxidized [electron-transfer flavoprotein] + H(+) = (2E,5Z)-tetradecadienoyl-CoA + reduced [electron-transfer flavoprotein] [RHEA:47448]
  docosanoyl-CoA + oxidized [electron-transfer flavoprotein] + H(+) = (2E)-docosenoyl-CoA + reduced [electron-transfer flavoprotein] [RHEA:47228]
  tetracosanoyl-CoA + oxidized [electron-transfer flavoprotein] + H(+) = (2E)-tetracosenoyl-CoA + reduced [electron-transfer flavoprotein] [RHEA:47232]
